Strigolactone signaling

Organism: Pisum sativum
Source: Plant Reactome R-PSA-5654828; GO: response to strigolactone (GO:1902347)

Inferred computationally, by protein orthology, from the curated rice pathway; names of forms and residue numbers follow that pathway's proteins.

Parent pathway: Hormone signaling, transport, and metabolism; Shoot gravitropism: development, growth, and architecture of shoot in response to gravity
Child pathways:
- Strigolactone biosynthesis

Steps (the source gives no order; links and order are inferred where one step's product is used by another):

Step 1. DWARF3 (D3) [nucleoplasm]->D53/D3 complex [nucleoplasm]
Reaction: Psat7g136560 + Homologues of DWARF53 (D53) -> D53/D3 complex
Compartment: nucleoplasm
Where:
  Homologues of DWARF53 (D53) = any of Psat5g129160, Psat5g158160, Psat2g058160
  D53/D3 complex = complex of Psat7g136560, Homologues of DWARF53 (D53)
Follows, from another pathway: Expression of DWARF3 (in Strigolactone-mediated axillary bud dormancy and suppression of tillering)
Followed by: step 2, step 4

Step 2. Formation of D53 repressor complex
Reaction: D53/D3 complex + TPL/TPR -> D3/D53/TPR:TPL complex
Compartment: nucleoplasm
Where:
  TPL/TPR = any of Homologues of TPL/TPR1 (Os01g0254100), Homologues of TPR3 (LOC_Os03g14980)
  Homologues of TPL/TPR1 (Os01g0254100) = any of Psat1g154640, Psat0s2053g0040, Psat6g151680, Psat3g013640
  Homologues of TPR3 (LOC_Os03g14980) = any of Psat5g283800, Psat7g257840, Psat5g302840
  D3/D53/TPR:TPL complex = complex of TPL/TPR, D53/D3 complex

Step 3. Strigolactone (SL) binds to its receptor D14
Reaction: Psat6g018360 + strigolactone -> Strigolactone D14 complex
Compartment: nucleoplasm
Where:
  Strigolactone D14 complex = complex of strigolactone, Psat6g018360
Followed by: step 4

Step 4. Ubiquitination of D53 in response to SL availability.
Reaction: Ubiquitination complex + Psat6g038680 + D53/D3 complex + Strigolactone D14 complex -> D53/Ubiquitination complex
Compartment: nucleoplasm
Where:
  D53/Ubiquitination complex = complex of Psat7g136560, Homologues of DWARF53 (D53), Ubiquitination complex, Psat6g038680
Followed by: step 5

Step 5. proteosome mediated degradation of D53
Reaction: D53/Ubiquitination complex -> proteosome mediated degraded D53
Compartment: nucleoplasm

Step 6. Transcription of IPA1
Outputs: Psat3g069560
Compartment: nucleoplasm
Negative regulators: Homologues of DWARF53 (D53)

Members (sub-pathways included) (20): Psat0s1928g0120, Psat0s2053g0040, Psat1g154640, Psat2g058160, Psat3g013640, Psat3g069560, Psat3g158440, Psat5g036240, Psat5g036360, Psat5g129160, Psat5g158160, Psat5g283800, Psat5g302840, Psat6g018360, Psat6g021360, Psat6g038680, Psat6g058200, Psat6g151680, Psat7g136560, Psat7g257840